3-deoxy-D-manno-octulosonate biosynthesis in Aquamicrobium lusatiense

Class: Carbohydrate biosynthesis. Proteins placed by automatic annotation (unreviewed entries).

Sub-pathway: 3-deoxy-D-manno-octulosonate from D-ribulose 5-phosphate
Step 2 of 3: 3-deoxy-8-phosphooctulonate synthase (EC 2.5.1.55). Genes: kdsA (HNR59_002461, A0A7W9S2W8)
  D-arabinose 5-phosphate + phosphoenolpyruvate + H2O = 3-deoxy-alpha-D-manno-2-octulosonate-8-phosphate + phosphate [RHEA:14053]
